Organism: Panicum hallii
Source: MapMan bin assignment (PLAZA 5.0)

Genes assigned to this bin (1):
- Pahal.5G243700

MapMan bin: Cell cycle organisation > mitosis and meiosis > chromosome segregation > kinetochore proteins > kinetochore assembly protein (CENP-C)
Identifier: 13.3.2.3.1
Parent bin: Cell cycle organisation > mitosis and meiosis > chromosome segregation > kinetochore proteins
